Hexose metabolism in Alteromonas confluentis

Class: Carbohydrate metabolism. Proteins placed by automatic annotation (unreviewed entries).

Member: aldose 1-epimerase (EC 5.1.3.3). Genes: BFC18_02340 (A0A1E7ZFX3)
  alpha-D-glucose = beta-D-glucose [RHEA:10264]
